# Butanoate metabolism - Escherichia ruysiae
KEGG pathway eruy00650
Organism: Escherichia ruysiae (Prokaryotes > Bacteria > Enterobacteria > Escherichia)
Derived from the reference map by orthology, which does not show that the pathway is active here.
Class: Metabolism > Carbohydrate metabolism

GABA (gamma-Aminobutyrate) shunt (module M00027, complete in this genome):
(1) L-Glutamate => 4-Aminobutanoate. L-Glutamate <=> 4-Aminobutanoate + CO2 (R00261, EC 4.1.1.15). Catalysed by glutamate decarboxylase: OSH18_02425, OSH18_11740.
(2) 4-Aminobutanoate <=> Succinate semialdehyde. 4-Aminobutanoate + 2-Oxoglutarate <=> Succinate semialdehyde + L-Glutamate (R01648, EC 2.6.1.19). Catalysed by 4-aminobutyrate aminotransferase: puuE (OSH18_01850); 4-aminobutyrate aminotransferase / (S)-3-amino-2-methylpropionate transaminase / 5-aminovalerate transaminase: gabT (OSH18_18370).
(3) Succinate semialdehyde => Succinate. Succinate semialdehyde + NAD+ + H2O <=> Succinate + NADH + H+ (R00713, EC 1.2.1.16, 1.2.1.24). Catalysed by succinate-semialdehyde dehydrogenase / glutarate-semialdehyde dehydrogenase: gabD (OSH18_18375); succinate-semialdehyde dehydrogenase: sad (OSH18_02515). Alternatively: Succinate semialdehyde + NADP+ + H2O <=> Succinate + NADPH + H+ (R00714, EC 1.2.1.16, 1.2.1.79). Catalysed by succinate-semialdehyde dehydrogenase / glutarate-semialdehyde dehydrogenase: gabD; succinate-semialdehyde dehydrogenase: sad.

Further reactions:
  Acetyl-CoA <=> Acetoacetyl-CoA. 2 Acetyl-CoA <=> CoA + Acetoacetyl-CoA (R00238, EC 2.3.1.9). Catalysed by acetyl-CoA C-acetyltransferase: OSH18_17525, atoB (OSH18_20170).
  Acetoacetyl-CoA <=> Acetoacetate. Acetoacetyl-CoA + Acetate <=> Acetoacetate + Acetyl-CoA (R01359, EC 2.8.3.8). Catalysed by acetate CoA/acetoacetate CoA-transferase alpha subunit: atoD (OSH18_20185); acetate CoA/acetoacetate CoA-transferase beta subunit: atoA (OSH18_20180); acetate CoA-transferase: OSH18_03205.
  Succinate <=> Fumarate. Quinone + Succinate <=> Hydroquinone + Fumarate (R02164, EC 1.3.5.1). Catalysed by succinate dehydrogenase flavoprotein subunit: sdhA (OSH18_06090); succinate dehydrogenase iron-sulfur subunit: sdhB (OSH18_06085); succinate dehydrogenase cytochrome b subunit: sdhC (OSH18_06100); succinate dehydrogenase membrane anchor subunit: sdhD (OSH18_06095); succinate dehydrogenase flavoprotein subunit: frdA (OSH18_15120); succinate dehydrogenase iron-sulfur subunit: frdB (OSH18_15115); succinate dehydrogenase subunit C: frdC (OSH18_15110); succinate dehydrogenase subunit D: frdD (OSH18_15105).
  (R)-Malate <=> Pyruvate. (R)-Malate + NAD+ <=> Pyruvate + CO2 + NADH + H+ (R00215, EC 1.1.1.83). Catalysed by tartrate dehydrogenase/decarboxylase / D-malate dehydrogenase: dmlA (OSH18_03690).
  Pyruvate => Acetyl-CoA. Acetyl-CoA + Formate <=> CoA + Pyruvate (R00212, EC 2.3.1.54). Catalysed by formate C-acetyltransferase: tdcE (OSH18_16040), pflB (OSH18_05120).
  Pyruvate => (S)-2-Acetolactate. (S)-2-Acetolactate + CO2 <=> 2 Pyruvate (R00226, EC 2.2.1.6). Catalysed by acetolactate synthase I/II/III large subunit: ilvG (OSH18_12770), ilvB (OSH18_13190), ilvI (OSH18_09235); acetolactate synthase I/III small subunit: ilvN (OSH18_13195), ilvN (OSH18_09230); acetolactate synthase II small subunit: ilvM (OSH18_12765).
  Pyruvate => Acetyl-CoA. 2 Reduced ferredoxin + Acetyl-CoA + CO2 + 2 H+ <=> 2 Oxidized ferredoxin + Pyruvate + CoA (R01196, EC 1.2.7.1). Catalysed by pyruvate-ferredoxin/flavodoxin oxidoreductase: nifJ (OSH18_02030).
  Butanal => Butanoyl-CoA. Butanal + CoA + NAD+ <=> Butanoyl-CoA + NADH + H+ (R01172, EC 1.2.1.10). Catalysed by acetaldehyde dehydrogenase / alcohol dehydrogenase: adhE (OSH18_01500).
  Butanoyl-CoA <=> Butanoic acid. Butanoyl-CoA + Acetate <=> Butanoic acid + Acetyl-CoA (R01179, EC 2.8.3.8). Catalysed by acetate CoA/acetoacetate CoA-transferase alpha subunit: atoD; acetate CoA/acetoacetate CoA-transferase beta subunit: atoA; acetate CoA-transferase: OSH18_03205.
  Crotonoyl-CoA <=> (S)-3-Hydroxybutanoyl-CoA. (S)-3-Hydroxybutanoyl-CoA <=> Crotonoyl-CoA + H2O (R03026, EC 4.2.1.150, 4.2.1.17). Catalysed by short-chain-enoyl-CoA hydratase: OSH18_15385; 3-hydroxyacyl-CoA dehydrogenase / enoyl-CoA hydratase / 3-hydroxybutyryl-CoA epimerase: fadJ (OSH18_19635); 3-hydroxyacyl-CoA dehydrogenase / enoyl-CoA hydratase / 3-hydroxybutyryl-CoA epimerase / enoyl-CoA isomerase: fadB (OSH18_12400).
  (S)-3-Hydroxybutanoyl-CoA <=> Acetoacetyl-CoA. (S)-3-Hydroxybutanoyl-CoA + NAD+ <=> Acetoacetyl-CoA + NADH + H+ (R01975, EC 1.1.1.35). Catalysed by 3-hydroxyacyl-CoA dehydrogenase / enoyl-CoA hydratase / 3-hydroxybutyryl-CoA epimerase: fadJ; 3-hydroxyacyl-CoA dehydrogenase / enoyl-CoA hydratase / 3-hydroxybutyryl-CoA epimerase / enoyl-CoA isomerase: fadB.
  (S)-3-Hydroxybutanoyl-CoA <=> (R)-3-Hydroxybutanoyl-CoA (R03276, EC 5.1.2.3). Catalysed by 3-hydroxyacyl-CoA dehydrogenase / enoyl-CoA hydratase / 3-hydroxybutyryl-CoA epimerase: fadJ; 3-hydroxyacyl-CoA dehydrogenase / enoyl-CoA hydratase / 3-hydroxybutyryl-CoA epimerase / enoyl-CoA isomerase: fadB.
  4-Hydroxybutanoic acid <=> Succinate semialdehyde. 4-Hydroxybutanoic acid + NAD+ <=> Succinate semialdehyde + NADH + H+ (R01644, EC 1.1.1.61). Catalysed by 4-hydroxybutyrate dehydrogenase / sulfolactaldehyde 3-reductase: yihU (OSH18_12240).

Compounds on the reference map, across all species:
Pyruvate; Acetyl-CoA; L-Glutamate; 2-Oxoglutarate; Succinate; Succinyl-CoA; Fumarate; Methanol; Butanoyl-CoA; Acetoacetate; Acetone; Succinate semialdehyde; Butanoic acid; Acetoacetyl-CoA; 4-Aminobutanoate; (S)-3-Hydroxy-3-methylglutaryl-CoA; (R)-Malate; Diacetyl; (R)-Acetoin; Crotonoyl-CoA; 4-Hydroxybutanoic acid; (R)-3-Hydroxybutanoate; (S)-3-Hydroxybutanoyl-CoA; Maleic acid; Butanal; (S)-Acetoin; Propan-2-ol; Vinylacetyl-CoA; Glutaconyl-1-CoA; Butanoylphosphate; 2-Hydroxyglutarate; (R,R)-Butane-2,3-diol; (S,S)-Butane-2,3-diol; 2-Hydroxyglutaryl-CoA; (R)-3-Hydroxybutanoyl-CoA; (R)-3-((R)-3-Hydroxybutanoyloxy)butanoate; (S)-2-Acetolactate; 1-Butanol; Poly-beta-hydroxybutyrate; 3-Butynoate; 3-Butyn-1-al; 3-Butyn-1-ol; 4-Hydroxybutyryl-CoA; Methyl acetate; meso-2,3-Butanediol; Propane; Butane

Modules complete in this genome:
  GABA (gamma-Aminobutyrate) shunt (M00027)

Related pathways:
  Glycolysis / Gluconeogenesis; Citrate cycle (TCA cycle); Alanine, aspartate and glutamate metabolism; Arginine and proline metabolism; Pyruvate metabolism; Vitamin B6 metabolism
